Organism: Gordonibacter urolithinfaciens DSM 27213T, genome GCF_900199375.1 (Actinomycetota); 3 of 8 orthologous groups of one pathway present.

- UbiE, Ubiquinone/menaquinone biosynthesis C-methylase UbiE/MenG (COG2226): BN3560_RS05475 (WP_224768090.1, 205 aa), BN3560_RS07545 (WP_096227574.1, 253 aa), BN3560_RS08890 (WP_096227774.1, 248 aa), BN3560_RS10345 (WP_161959462.1, 459 aa), BN3560_RS10445 (WP_157780575.1, 239 aa), BN3560_RS11890 (WP_096228214.1, 263 aa)
- BioB, Biotin synthase (COG0502; EC 2.8.1.6): BN3560_RS10035 (WP_096227934.1, 334 aa)
  (4R,5S)-dethiobiotin + (sulfur carrier)-SH + 2 reduced [2Fe-2S]-[ferredoxin] + 2 S-adenosyl-L-methionine = (sulfur carrier)-H + biotin + 2 5'-deoxyadenosine + 2 L-methionine + 2 oxidized [2Fe-2S]-[ferredoxin]
- BirA2, Biotin-protein ligase (COG0340; EC 6.3.4.15): BN3560_RS05310 (WP_227115022.1, 323 aa), BN3560_RS08740 (WP_096227753.1, 267 aa)
  biotin + L-lysyl-[protein] + ATP = N(6)-biotinyl-L-lysyl-[protein] + AMP + diphosphate + H(+)
Not found in this genome: CypX (COG2124), BioW (COG1424), BioF (COG0156), BioA (COG0161), BioD (COG0132)

Pathway or system: Biotin biosynthesis.
